Carbohydrate-active enzymes of one genome, by CAZy family (locus or protein name [GenBank protein]).
Glycoside Hydrolases (GH) in 15 proteins; GlycosylTransferases (GT) in 40 proteins; Carbohydrate Esterases (CE) in 3 proteins; Carbohydrate-Binding Modules (CBM) in 4 proteins

GH3 (1): SPO2502 [AAV95752.1]
GH23 (4): SPO3084 [AAV96319.1]; SPO2284 [AAV95548.1]; SPO1638 [AAV94925.1]; SPO3555 [AAV96780.1]
GH25 (1): SPO3258 [AAV96493.1]
GH102 (1): SPO3885 [AAV97099.1]
GH103 (4): SPO3617 [AAV96841.1]; SPO3226 [AAV96461.1]; SPO2296 [AAV95558.1]; SPO3488 [AAV96714.1]
GH108 (1): SPO1878 [AAV95157.1]
GH186 (1): SPO2889 (MdoG) [AAV96130.1]
GHnc (2): SPO0169 [AAV93495.1]; SPO3414 [AAV96640.1]
GT1 (2): SPO0555 [AAV93871.1]; SPO0551 [AAV93867.1]
GT2 (7): SPO2890 [AAV96131.1]; SPO1376 [AAV94664.1]; SPO1247 [AAV94540.1]; SPO1540 [AAV94827.1]; SPO0853 [AAV94158.1]; SPO0848 [AAV94153.1]; SPO0843 [AAV94148.1]
GT4 (7): SPO2801 [AAV96042.1]; SPO1536 [AAV94823.1]; SPO0554 [AAV93870.1]; SPO1533 [AAV94820.1]; SPO0854 [AAV94159.1]; SPO0842 [AAV94147.1]; SPO0553 [AAV93869.1]
GT11 (1): SPO3391 [AAV96618.1]
GT14 (2): SPO0035 [AAV93366.1]; SPO3319 [AAV96546.1]
GT19 (1): SPO1675 (LpxB) [AAV94960.1]
GT25 (1): SPO3385 [AAV96612.1]
GT26 (1): SPO0851 [AAV94156.1]
GT28 (1): SPO1195 [AAV94491.1]
GT30 (2): SPO2800 (KdtA) [AAV96041.1]; SPO3444 [AAV96670.1]
GT32 (1): SPO2769 [AAV96010.1]
GT51 (5): SPO0135 [AAV93463.1]; SPO3725 [AAV96946.1]; SPO3766 (MtgA) [AAV96987.1]; SPO2587 (MrcA) [AAV95835.1]; SPO3902 [AAV97126.1]
GT107+GT107 (1): SPO1755 (KpsC) [AAV95035.1]
GT119 (2): SPO0416 (MreD) [AAV93734.1]; SPO1194 [AAV94490.1]
GT121 (1): SPO1539 [AAV94826.1]
GTnc (5): SPO0036 [AAV93367.1]; SPO2649 [AAV95894.1]; SPO2651 [AAV95896.1]; SPO0037 [AAV93368.1]; SPO0898 [AAV94203.1]
CE4 (1): SPO0872 [AAV94177.1]
CE9 (1): SPO1844 (NagA) [AAV95123.1]
CE11 (1): SPO1205 (LpxC) [AAV94501.1]
CBM50 (3): SPO2336 [AAV95598.1]; SPO3004 [AAV96242.1]; SPO1061 [AAV94361.1]
CBM50+CBM50 (1): SPO2686 [AAV95931.1]

Together, these records describe Ruegeria pomeroyi DSS-3.